MapMan bin: 25 > 5 > 2 > 1
Species: Solanum tuberosum
Database: MapMan bin assignment (Mercator4 v7, UniTato)
Identifier: 25.5.2.1
Parent bin: 25 > 5 > 2

Genes assigned to this bin (2):
- Soltu.DM.01G051130
- Soltu.DM.10G017560
